MapMan bin: Enzyme classification > EC_2 transferases > EC_2.7 transferase transferring phosphorus-containing group
Species: Marchantia polymorpha
Database: MapMan bin assignment (PLAZA 5.0)
Identifier: 50.2.7
Parent bin: Enzyme classification > EC_2 transferases

Genes assigned to this bin (203):
Mapoly0001s0279, Mapoly0001s0314, Mapoly0001s0508, Mapoly0002s0134, Mapoly0004s0098, Mapoly0004s0099, Mapoly0004s0100, Mapoly0004s0192, Mapoly0004s0217, Mapoly0004s0218, Mapoly0004s0219, Mapoly0004s0223, Mapoly0004s0224, Mapoly0004s0225, Mapoly0004s0226, Mapoly0004s0257, Mapoly0004s0262, Mapoly0004s0263, Mapoly0004s0287, Mapoly0004s0298, Mapoly0005s0098, Mapoly0005s0099, Mapoly0005s0100, Mapoly0005s0103, Mapoly0005s0108,
Mapoly0005s0109, Mapoly0005s0124, Mapoly0005s0269, Mapoly0006s0008, Mapoly0006s0077, Mapoly0006s0120, Mapoly0006s0157, Mapoly0006s0207, Mapoly0006s0208, Mapoly0006s0209, Mapoly0007s0010, Mapoly0007s0179, Mapoly0007s0181, Mapoly0007s0183, Mapoly0007s0184, Mapoly0008s0088, Mapoly0008s0165, Mapoly0008s0216, Mapoly0009s0237, Mapoly0010s0118, Mapoly0010s0123, Mapoly0011s0079, Mapoly0012s0045, Mapoly0013s0080, Mapoly0017s0016,
Mapoly0019s0090, Mapoly0020s0024, Mapoly0020s0100, Mapoly0020s0101, Mapoly0024s0045, Mapoly0025s0007, Mapoly0025s0063, Mapoly0025s0064, Mapoly0025s0065, Mapoly0025s0066, Mapoly0027s0030, Mapoly0027s0057, Mapoly0027s0059, Mapoly0027s0060, Mapoly0027s0062, Mapoly0028s0071, Mapoly0028s0102, Mapoly0029s0021, Mapoly0029s0060, Mapoly0029s0103, Mapoly0029s0151, Mapoly0030s0030, Mapoly0031s0071, Mapoly0031s0165, Mapoly0031s0166,
Mapoly0031s0167, Mapoly0031s0168, Mapoly0031s0171, Mapoly0031s0185, Mapoly0032s0067, Mapoly0033s0157, Mapoly0034s0072, Mapoly0035s0149, Mapoly0038s0013, Mapoly0038s0015, Mapoly0038s0017, Mapoly0038s0018, Mapoly0038s0019, Mapoly0038s0021, Mapoly0039s0016, Mapoly0039s0031, Mapoly0039s0089, Mapoly0039s0121, Mapoly0039s0122, Mapoly0040s0102, Mapoly0041s0119, Mapoly0041s0158, Mapoly0042s0002, Mapoly0042s0003, Mapoly0042s0061,
Mapoly0042s0075, Mapoly0043s0058, Mapoly0043s0115, Mapoly0044s0045, Mapoly0046s0106, Mapoly0048s0024, Mapoly0049s0006, Mapoly0050s0065, Mapoly0050s0066, Mapoly0050s0073, Mapoly0050s0074, Mapoly0051s0115, Mapoly0056s0144, Mapoly0056s0145, Mapoly0060s0068, Mapoly0061s0017, Mapoly0064s0097, Mapoly0065s0076, Mapoly0065s0093, Mapoly0067s0010, Mapoly0069s0013, Mapoly0069s0019, Mapoly0072s0039, Mapoly0073s0002, Mapoly0073s0026,
Mapoly0073s0087, Mapoly0074s0068, Mapoly0075s0059, Mapoly0081s0021, Mapoly0081s0043, Mapoly0081s0054, Mapoly0082s0076, Mapoly0086s0059, Mapoly0086s0060, Mapoly0089s0004, Mapoly0089s0063, Mapoly0094s0009, Mapoly0094s0018, Mapoly0095s0007, Mapoly0095s0072, Mapoly0096s0042, Mapoly0098s0059, Mapoly0100s0003, Mapoly0103s0062, Mapoly0103s0065, Mapoly0104s0031, Mapoly0107s0058, Mapoly0107s0059, Mapoly0110s0024, Mapoly0111s0004,
Mapoly0111s0021, Mapoly0115s0009, Mapoly0120s0050, Mapoly0122s0003, Mapoly0122s0004, Mapoly0122s0024, Mapoly0123s0006, Mapoly0124s0036, Mapoly0124s0037, Mapoly0124s0046, Mapoly0125s0006, Mapoly0139s0025, Mapoly0140s0033, Mapoly0141s0029, Mapoly0145s0030, Mapoly0145s0032, Mapoly0145s0033, Mapoly0146s0034, Mapoly0156s0001, Mapoly0156s0005, Mapoly0158s0009, Mapoly0159s0012, Mapoly0161s0007, Mapoly0170s0039, Mapoly0172s0001,
Mapoly0172s0004, Mapoly0172s0013, Mapoly0174s0023, Mapoly0181s0003, Mapoly0182s0016, Mapoly0184s0002, Mapoly0184s0024, Mapoly0224s0010, Mapoly0247s0001, Mapoly0254s0001, Mapoly0265s0001, Mapoly0265s0002, Mapoly0265s0003, Mapoly0274s0006, Mapoly0315s0001, Mapoly0496s0001, Mapoly0578s0002, Mapoly0643s0001, Mapoly0652s0001, Mapoly0899s0001, Mapoly1247s0001, Mapoly1278s0001, Mapoly1887s0001, Mapoly1925s0001, Mapoly2529s0001,
Mapoly2823s0001, MapolyY_A0019, MapolyY_A0020
